Transferases: transferring alkyl or aryl groups, other than methyl groups (EC 2.5) in the metabolic network seed_Opt208964_1 of Pseudomonas aeruginosa (strain ATCC 15692 / DSM 22644 / CIP 104116 / JCM 14847 / LMG 12228 / 1C / PRS 101 / PAO1)

- porphobilinogen:(4-[2-carboxyethyl]-3-[carboxymethyl]pyrrol-2-yl)methyltransferase (hydrolysing) (rxn00060): 4 porphobilinogen + H2O => hydroxymethylbilane + 4 NH4(+) [cytoplasm]. Genes: peg.5257. EC 2.5.1.61
- Phosphoenolpyruvate:3-phosphoshikimate 5-O-(1-carboxyvinyl)-transferase (rxn02476): 3-phosphoshikimate + phosphoenolpyruvate <=> 5-O-(1-carboxyvinyl)-3-phosphoshikimate + phosphate [cytoplasm]. Genes: peg.3164. EC 2.5.1.19
- O4-succinyl-L-homoserine:hydrogen sulfide S-(3-amino-3-carboxypropyl)transferase (rxn05957): L-homocysteine + succinate <=> hydrogen sulfide + O-succinyl-L-homoserine [cytoplasm]. Genes: peg.3107 or peg.5022. EC 2.5.1.48
- R05611 (rxn12008): all-trans-heptaprenyl diphosphate + isopentenyl diphosphate => diphosphate + all-trans-octaprenyl diphosphate [cytoplasm]. Genes: peg.4042. EC 2.5.1.-
- 2-amino-4-hydroxy-6-hydroxymethyl-7,8-dihydropteridine:4-aminobenzoate 2-amino-4-hydroxydihydropteridine-6-methenyltransferase (rxn02200): 4-aminobenzoate + 6-hydroxymethyl-7,8-dihydropterin <=> 7,8-dihydropteroate + H2O [cytoplasm]. Genes: peg.4748. EC 2.5.1.15
- geranylgeranyl-diphosphate:isopentenyl-diphosphate transtransferase (rxn05287): (2E,6E,10E)-geranylgeranyl diphosphate + isopentenyl diphosphate => diphosphate + (2E,6E,10E,14E)-geranylfarnesyl diphosphate [cytoplasm]. Genes: peg.4042. EC 2.5.1.81
- R05612 (rxn03891): all-trans-hexaprenyl diphosphate + isopentenyl diphosphate => diphosphate + all-trans-heptaprenyl diphosphate [cytoplasm]. Genes: peg.4042. EC 2.5.1.30
- R05613 (rxn03892): (2E,6E,10E,14E)-geranylfarnesyl diphosphate + isopentenyl diphosphate => diphosphate + all-trans-hexaprenyl diphosphate [cytoplasm]. Genes: peg.4042. EC 2.5.1.-, 2.5.1.33
- 2-amino-4-hydroxy-6-hydroxymethyl-7,8-dihydropteridine-diphosphate:4-aminobenzoate 2-amino-4-hydroxydihydropteridine-6-methenyltransferase (rxn02201): 4-aminobenzoate + (7,8-dihydropterin-6-yl)methyl diphosphate => diphosphate + 7,8-dihydropteroate [cytoplasm]. Genes: peg.4748. EC 2.5.1.15
- O-acetyl-L-homoserine:hydrogen sulfide S-(3-amino-3-carboxypropyl)transferase (rxn00952): hydrogen sulfide + O-acetyl-L-homoserine => L-homocysteine + acetate [cytoplasm]. Genes: peg.3107 or peg.5022. EC 2.5.1.49
- O3-acetyl-L-serine:thiosulfate 2-amino-2-carboxyethyltransferase (reducing, L-cysteine-forming) (rxn05733): thiosulfate + O-acetyl-L-serine + Thioredoxin <=> acetate + sulfite + trdox + L-cysteine [cytoplasm]. Genes: peg.1062 or peg.2104 or peg.2709. EC 2.5.1.47, 2.5.1.49
- 2-methyl-4-amino-5-hydroxymethylpyrimidine-diphosphate:4-methyl-5-(2-phosphoethyl)-thiazole 2-methyl-4-aminopyridine-5-methenyltransferase (rxn02305): 4-amino-2-methyl-5-(diphosphooxymethyl)pyrimidine + H(+) + 4-methyl-5-(2-phosphooxyethyl)-thiazole <=> diphosphate + thiamine phosphate [cytoplasm]. Genes: peg.3975. EC 2.5.1.3
- S-adenosylmethioninamine:putrescine 3-aminopropyltransferase (rxn01406): S-methyl-5'-thioadenosine + spermidine + H(+) <=> S-adenosyl 3-(methylsulfanyl)propylamine + putrescine [cytoplasm]. Genes: peg.1688 or peg.4772. EC 2.5.1.16
- (2E,6E)-farnesyl-diphosphate:isopentenyl-diphosphate cistransferase (adding 8 isopentenyl units) (rxn04308): (2Z,6E,10E)-geranylgeranyl diphosphate + 7 isopentenyl diphosphate => 7 diphosphate + di-trans,octa-cis-undecaprenyl diphosphate [cytoplasm]. Genes: peg.3652. EC 2.5.1.31
- all-trans-octaprenyl-diphosphate:4-hydroxybenzoate 3-octaprenyltransferase (rxn03893): all-trans-octaprenyl diphosphate + 4-hydroxybenzoate => diphosphate + 4-hydroxy-3-(all-trans-octaprenyl)benzoate [cytoplasm]. Genes: peg.5355. EC 2.5.1.39
- glycerone phosphate:iminosuccinate alkyltransferase (cyclizing) (rxn02988): Iminoaspartate + dihydroxyacetone phosphate => H(+) + quinolinate + phosphate + 2 H2O [cytoplasm]. Genes: peg.1005. EC 2.5.1.72
- Heme O synthase, mitochondrial (rxn08707): diphosphate + Fe(II)-heme o <=> (2E,6E)-farnesyl diphosphate + heme b + 2 H(+) + H2O [cytoplasm]. Genes: peg.113 or peg.1322. EC 2.5.1.141
- ATP:cob(I)alamin Co-beta-adenosyltransferase (rxn08194): adenosylcob(III)alamin + triphosphate <=> Cbl + ATP + H(+) [cytoplasm]. Genes: peg.1273 or peg.4399. EC 2.5.1.17
- Phosphoenolpyruvate:UDP-N-acetyl-D-glucosamine 1-carboxyvinyl-transferase (rxn00461): UDP-N-acetyl-alpha-D-glucosamine + phosphoenolpyruvate <=> UDP-N-acetyl-3-O-(1-carboxyvinyl)-alpha-D-glucosamine + phosphate [cytoplasm]. Genes: peg.4450. EC 2.5.1.7
- ATP:cob(I)yrinic acid-a,c-diamide Cobeta-adenosyltransferase (rxn03535): ATP + Cob(I)yrinate diamide + H(+) <=> adenosylcob(III)yrinate a,c-diamide + triphosphate [cytoplasm]. Genes: peg.1273 or peg.4399. EC 2.5.1.17
- phosphoenolpyruvate:D-arabinose-5-phosphate C-(1-carboxyvinyl)transferase (phosphate-hydrolysing, 2-carboxy-2-oxoethyl-forming) (rxn02331): D-arabinose 5-phosphate + phosphoenolpyruvate + H2O => 3-deoxy-alpha-D-manno-2-octulosonate-8-phosphate + phosphate [cytoplasm]. Genes: peg.3636. EC 2.5.1.55
- trans,trans-Farnesyl-diphosphate:isopentenyl-diphosphate farnesyltranstransferase (rxn01486): (2E,6E)-farnesyl diphosphate + isopentenyl diphosphate => diphosphate + (2E,6E,10E)-geranylgeranyl diphosphate [cytoplasm]. Genes: peg.4042. EC 2.5.1.29
- ATP:L-methionine S-adenosyltransferase (rxn00126): ATP + L-methionine + H2O => diphosphate + S-adenosyl-L-methionine + phosphate [cytoplasm]. Genes: peg.547. EC 2.5.1.6
- ATP:cobinamide Cobeta-adenosyltransferase (rxn05029): adenosylcob(III)inamide + triphosphate <=> ATP + Cobinamide + H(+) [cytoplasm]. Genes: peg.1273 or peg.4399. EC 2.5.1.17
- 5-amino-6-(D-ribitylamino)uracil butanedionetransferase (rxn03080): 6,7-dimethyl-8-(1-D-ribityl)lumazine + H(+) + phosphate + 2 H2O <=> 1-deoxy-L-glycero-tetrulose 4-phosphate + 4--1-D-Ribitylamino-5-aminouracil [cytoplasm]. Genes: peg.4052. EC 2.5.1.78
- Geranyl-diphosphate:isopentenyl-diphosphate geranyltrans-transferase (rxn01466): (2E)-geranyl diphosphate + isopentenyl diphosphate => diphosphate + (2E,6E)-farnesyl diphosphate [cytoplasm]. Genes: peg.4042. EC 2.5.1.10
- Farnesyl diphosphate:Isopentenyl diphosphate farnesyl cistransferase (rxn03843): (2E,6E)-farnesyl diphosphate + isopentenyl diphosphate => (2Z,6E,10E)-geranylgeranyl diphosphate + diphosphate [cytoplasm]. Genes: peg.3652. EC 2.5.1, 2.5.1.-
- 6,7-Dimethyl-8-(1-D-ribityl)lumazine:6,7-dimethyl-8-(1-D-ribityl)lumazine 2,3-butanediyltransferase (rxn00048): 2 6,7-dimethyl-8-(1-D-ribityl)lumazine + H(+) => 4--1-D-Ribitylamino-5-aminouracil + riboflavin [cytoplasm]. Genes: peg.4054. EC 2.5.1.9
- O3-acetyl-L-serine:hydrogen-sulfide 2-amino-2-carboxyethyltransferase (rxn00649): hydrogen sulfide + O-acetyl-L-serine => acetate + L-cysteine [cytoplasm]. Genes: peg.1062 or peg.2104 or peg.2709. EC 2.5.1.47
- Phosphoenolpyruvate:D-erythrose-4-phosphate C-(1-carboxyvinyl)transferase (phosphate hydrolysing, 2-carboxy-2-oxoethyl-forming) (rxn01332): D-erythrose 4-phosphate + phosphoenolpyruvate + H2O => 7-phospho-2-dehydro-3-deoxy-D-arabino-heptonate + phosphate [cytoplasm]. Genes: peg.2943 or peg.1902 or peg.1751 or peg.2843 or peg.3166 or peg.4211. EC 2.5.1.54
- GPPSYN-RXN (rxn01213): dimethylallyl diphosphate + isopentenyl diphosphate => (2E)-geranyl diphosphate + diphosphate [cytoplasm]. Genes: peg.4042. EC 2.5.1.10, 2.5.1.1, 2.5.1.29
